Pentose phosphate pathway in Listeria booriae

Class: Carbohydrate degradation. Proteins placed by automatic annotation (unreviewed entries).

Sub-pathway: D-ribose 5-phosphate from D-ribulose 5-phosphate (non-oxidative stage)
Step 1 of 1: ribose-5-phosphate isomerase (EC 5.3.1.6). Genes: rpiA (EP57_00830, A0A099WJ46)
  aldehydo-D-ribose 5-phosphate = D-ribulose 5-phosphate [RHEA:14657]

Sub-pathway: D-glyceraldehyde 3-phosphate and beta-D-fructose 6-phosphate from D-ribose 5-phosphate and D-xylulose 5-phosphate (non-oxidative stage)
Step 2 of 3: transaldolase (EC 2.2.1.2). Genes: tal (EP57_02465, A0A099WCL7)
  D-sedoheptulose 7-phosphate + D-glyceraldehyde 3-phosphate = D-erythrose 4-phosphate + beta-D-fructose 6-phosphate [RHEA:17053]

Sub-pathway: D-ribulose 5-phosphate from D-glucose 6-phosphate (oxidative stage)
Step 1 of 3: glucose-6-phosphate dehydrogenase (NADP(+)) (EC 1.1.1.49); glucose-6-phosphate dehydrogenase [NAD(P)(+)] (EC 1.1.1.363). Genes: zwf (EP57_08975, A0A099W976)
  D-glucose 6-phosphate + NADP(+) = 6-phospho-D-glucono-1,5-lactone + NADPH + H(+) [RHEA:15841]
Step 3 of 3: phosphogluconate dehydrogenase (NADP(+)-dependent, decarboxylating) (EC 1.1.1.44). Genes: EP57_06910 (A0A099WBU7)
  6-phospho-D-gluconate + NADP(+) = D-ribulose 5-phosphate + CO2 + NADPH [RHEA:10116]
